Organism: Escherichia coli
Category: Metabolite Pathway / Metabolic
Propagated by homology from SMP0121348

Reactions and transport:
1. Coenzyme A + Caproic acid + Adenosine triphosphate => Adenosine monophosphate + Hexanoyl-CoA; catalyst: Short-chain-fatty-acid--CoA ligase (fadK)
2. an oxidized electron-transfer flavoprotein + Hydrogen Ion + Hexanoyl-CoA => Reduced electron-transfer flavoprotein + trans-2-Hexenoyl-CoA; spontaneous
3. trans-2-Hexenoyl-CoA => Water + (S)-Hydroxyhexanoyl-CoA; catalyst: 2,3-dehydroadipyl-CoA hydratase (paaF); EC 4.2.1.17
4. NAD + (S)-Hydroxyhexanoyl-CoA => NADH + Hydrogen Ion + 3-Oxohexanoyl-CoA; catalyst: 2,3-dehydroadipyl-CoA hydratase (paaF)
5. Coenzyme A + 3-Oxohexanoyl-CoA => Acetyl-CoA + Octanoyl-CoA; catalyst: acetyl-CoA C-acyltransferase (fadA, fadI)
6. (S)-Hydroxyhexanoyl-CoA => trans-2-Hexenoyl-CoA; catalyst: FadJ component of anaerobic fatty acid oxidation complex (fadJ), Fatty acid oxidation complex subunit alpha (fadB)

Linked pathways:
fatty acid oxidation (octanoate) (SMP01038)

Proteins:
3-ketoacyl-CoA thiolase (fadA, P21151); Short-chain-fatty-acid--CoA ligase (fadK, P38135); Fatty acid oxidation complex subunit alpha (fadB, B7L9A7); 3-ketoacyl-CoA thiolase_ (fadI, P76503); 2,3-dehydroadipyl-CoA hydratase (paaF, P76082); Fatty acid oxidation complex subunit alpha_ (fadJ, P77399)

Metabolites:
(S)-Hydroxyhexanoyl-CoA; 3-Oxohexanoyl-CoA; Acetyl-CoA; Adenosine monophosphate; Adenosine triphosphate; Caproic acid; Coenzyme A; Hexanoyl-CoA; Hydrogen Ion; NAD; NADH; Octanoyl-CoA; Reduced electron-transfer flavoprotein; Water; an oxidized electron-transfer flavoprotein; trans-2-Hexenoyl-CoA

Description:
Fatty acid oxidation is also known as beta-oxidation. Fatty acids are an important energy source because they are anhydrous and can be reduced. Fatty acids are good sources of energy as they yield more energy than carbohydrates. The fatty acid oxidation pathway degrades fatty acids into acetyl-CoA under anaerobic and aerobic conditions. Enzymes of this pathway can process short and long chain fatty acids. The first step in the pathway is the conversion of acyl-CoA to enoyl-CoA. The pathway continues in a cycle, each turn removing two carbon atoms from the input acyl-CoA to produce acetyl-CoA. Each turn also produces NADH.

References:
PMID 12535077, PMID 6271734, PMID 15213221, PMID 9748275, PMID 9097039, PMID 9278503, PMID 16738553, PMID 9205837, PMID 2191949, PMID 2204034, PMID 1699931, PMID 19165319

Pathway: Fatty Acid Oxidation (Hexanoate) (SMP0001035, PW001019)